Organism: Nocardioides mangrovicus. Proteins placed by automatic annotation (unreviewed entries).

Sub-pathway: 1-deoxy-D-xylulose 5-phosphate from D-glyceraldehyde 3-phosphate and pyruvate
Step 1 of 1: 1-deoxy-D-xylulose-5-phosphate synthase (EC 2.2.1.7). Genes: dxs (D9V37_11955, A0A3L8P274)
  D-glyceraldehyde 3-phosphate + pyruvate + H(+) = 1-deoxy-D-xylulose 5-phosphate + CO2 [RHEA:12605]

Pathway: 1-deoxy-D-xylulose 5-phosphate biosynthesis (metabolic intermediate biosynthesis) in Nocardioides mangrovicus.
